FAD biosynthesis in Streptomyces roseochromogenus subsp. oscitans DS 12.976

Class: Cofactor biosynthesis. Proteins placed by automatic annotation (unreviewed entries).

Sub-pathway: FAD from FMN
Step 1 of 1: FAD synthase (EC 2.7.7.2); riboflavin kinase (EC 2.7.1.26). Genes: M878_11625 (V6KRM1)
  FMN + ATP + H(+) = FAD + diphosphate [RHEA:17237]
  riboflavin + ATP = FMN + ADP + H(+) [RHEA:14357]
